Nicotinate and nicotinamide metabolism - Qipengyuania algicola
KEGG pathway qid00760
Organism: Qipengyuania algicola (Prokaryotes > Bacteria > Alphaproteobacteria > Qipengyuania)
Genes are placed on KEGG's reference pathway by orthology. The organism may not use every step.
Only part of this genome's gene assignments is listed here.
Class: Metabolism > Metabolism of cofactors and vitamins

[Reactions]
  Iminoaspartate => Quinolinate. Quinolinate + 2 H2O + Orthophosphate <=> Iminoaspartate + Glycerone phosphate (R04292, EC 2.5.1.72). Catalysed by quinolinate synthase: nadA (ACFCW2_02765).
  Deamino-NAD+ => Nicotinate D-ribonucleotide. Deamino-NAD+ + H2O <=> AMP + Nicotinate D-ribonucleotide (R03004, EC 3.6.1.9). Catalysed by nucleoside triphosphate diphosphatase: mazG (ACFCW2_12275).
  NAD+ => Nicotinamide D-ribonucleotide. NAD+ + H2O <=> AMP + Nicotinamide D-ribonucleotide (R00103, EC 3.6.1.9). Catalysed by nucleoside triphosphate diphosphatase: mazG.
